Isopentenyl diphosphate biosynthesis via DXP pathway in Cryobacterium cheniae

Class: Isoprenoid biosynthesis. Proteins placed by automatic annotation (unreviewed entries).

Sub-pathway: isopentenyl diphosphate from 1-deoxy-D-xylulose 5-phosphate
Step 1 of 6: 1-deoxy-D-xylulose-5-phosphate reductoisomerase (EC 1.1.1.267). Genes: dxr (E3T23_07110, A0A4R8XUZ9)
  2-C-methyl-D-erythritol 4-phosphate + NADP(+) = 1-deoxy-D-xylulose 5-phosphate + NADPH + H(+) [RHEA:13717]
Step 3 of 6: 4-(cytidine 5'-diphospho)-2-C-methyl-D-erythritol kinase (EC 2.7.1.148). Genes: ispE (E3T23_02340, A0A4R8XUR7)
  4-CDP-2-C-methyl-D-erythritol + ATP = 4-CDP-2-C-methyl-D-erythritol 2-phosphate + ADP + H(+) [RHEA:18437]
Step 4 of 6: 2-C-methyl-D-erythritol 2,4-cyclodiphosphate synthase (EC 4.6.1.12); 2-C-methyl-D-erythritol 4-phosphate cytidylyltransferase (EC 2.7.7.60). Genes: ispDF (E3T23_03955, A0A4R8XY84)
  4-CDP-2-C-methyl-D-erythritol 2-phosphate = 2-C-methyl-D-erythritol 2,4-cyclic diphosphate + CMP [RHEA:23864]
  2-C-methyl-D-erythritol 4-phosphate + CTP + H(+) = 4-CDP-2-C-methyl-D-erythritol + diphosphate [RHEA:13429]
Step 5 of 6: (E)-4-hydroxy-3-methylbut-2-enyl-diphosphate synthase (flavodoxin) (EC 1.17.7.3). Genes: ispG (E3T23_07080, A0A4R8XQX4)
  (2E)-4-hydroxy-3-methylbut-2-enyl diphosphate + oxidized [flavodoxin] + H2O + 2 H(+) = 2-C-methyl-D-erythritol 2,4-cyclic diphosphate + reduced [flavodoxin] [RHEA:43604]
Step 6 of 6: 4-hydroxy-3-methylbut-2-enyl diphosphate reductase (EC 1.17.7.4). Genes: ispH (E3T23_02690, A0A4R8XZJ4)
  dimethylallyl diphosphate + 2 oxidized [2Fe-2S]-[ferredoxin] + H2O = (2E)-4-hydroxy-3-methylbut-2-enyl diphosphate + 2 reduced [2Fe-2S]-[ferredoxin] + 2 H(+) [RHEA:24825]
  isopentenyl diphosphate + 2 oxidized [2Fe-2S]-[ferredoxin] + H2O = (2E)-4-hydroxy-3-methylbut-2-enyl diphosphate + 2 reduced [2Fe-2S]-[ferredoxin] + 2 H(+) [RHEA:24488]
